A KEGG organism pathway
Organism: Litorivicinus lipolyticus (Prokaryotes > Bacteria > other Gammaproteobacteria > Litorivicinus)
Derived from the reference map by orthology, which does not show that the pathway is active here.

## Reaction sequence 1
1. Phosphoenolpyruvate + CO2 => Oxaloacetate. Orthophosphate + Oxaloacetate <=> H2O + Phosphoenolpyruvate + CO2 (R00345, EC 4.1.1.31). Catalysed by phosphoenolpyruvate carboxylase: GH975_07110.
2. Oxaloacetate => (S)-Malate. (S)-Malate + NAD+ <=> Oxaloacetate + NADH + H+ (R00342, EC 1.1.1.37). Catalysed by malate dehydrogenase: GH975_09120.

## Reaction sequence 2 (genes listed for only part of it)
1. CO2 + D-Ribulose 1,5-bisphosphate => 3-Phospho-D-glycerate. Reaction R00024. No gene is listed for this step.
2. 3-Phospho-D-glycerate => 3-Phospho-D-glyceroyl phosphate. ATP + 3-Phospho-D-glycerate <=> ADP + 3-Phospho-D-glyceroyl phosphate (R01512, EC 2.7.2.3). Catalysed by phosphoglycerate kinase: pgk (GH975_01415).
3. 3-Phospho-D-glyceroyl phosphate => D-Glyceraldehyde 3-phosphate. D-Glyceraldehyde 3-phosphate + Orthophosphate + NAD+ <=> 3-Phospho-D-glyceroyl phosphate + NADH + H+ (R01061, EC 1.2.1.12). Catalysed by glyceraldehyde 3-phosphate dehydrogenase (phosphorylating): gap (GH975_04045), GH975_04835, GH975_01410.
4. D-Glyceraldehyde 3-phosphate <=> Glycerone phosphate (R01015, EC 5.3.1.1). Catalysed by triosephosphate isomerase (TIM): GH975_02325.
5. D-Glyceraldehyde 3-phosphate + Glycerone phosphate => D-Fructose 1,6-bisphosphate. D-Fructose 1,6-bisphosphate <=> Glycerone phosphate + D-Glyceraldehyde 3-phosphate (R01068, EC 4.1.2.13). Catalysed by fructose-bisphosphate aldolase, class II: GH975_01420.
6. D-Fructose 1,6-bisphosphate => D-Fructose 6-phosphate. Reaction R00762. No gene is listed for this step.
7. D-Fructose 6-phosphate + D-Glyceraldehyde 3-phosphate <=> D-Erythrose 4-phosphate + D-Xylulose 5-phosphate (R01067, EC 2.2.1.1). Catalysed by transketolase: GH975_02605, GH975_02615, GH975_02620, tkt (GH975_01405).
8. D-Erythrose 4-phosphate + Glycerone phosphate => Sedoheptulose 1,7-bisphosphate. Sedoheptulose 1,7-bisphosphate <=> Glycerone phosphate + D-Erythrose 4-phosphate (R01829, EC 4.1.2.13). Catalysed by fructose-bisphosphate aldolase, class II: GH975_01420.
9. From the product of step 7: D-Erythrose 4-phosphate + D-Fructose 6-phosphate => Sedoheptulose 7-phosphate + D-Glyceraldehyde 3-phosphate. Sedoheptulose 7-phosphate + D-Glyceraldehyde 3-phosphate <=> D-Erythrose 4-phosphate + D-Fructose 6-phosphate (R08575, EC 2.2.1.2). Catalysed by transaldolase: tal (GH975_08190).
10. From the product of step 8: Sedoheptulose 1,7-bisphosphate => Sedoheptulose 7-phosphate. Reaction R01845. No gene is listed for this step.
11. Sedoheptulose 7-phosphate + D-Glyceraldehyde 3-phosphate <=> D-Ribose 5-phosphate + D-Xylulose 5-phosphate (R01641, EC 2.2.1.1). Catalysed by transketolase: GH975_02605, GH975_02615, GH975_02620, tkt.
12. D-Ribose 5-phosphate <=> D-Ribulose 5-phosphate (R01056, EC 5.3.1.6). Catalysed by ribose 5-phosphate isomerase A: rpiA (GH975_01435).
13. From the product of step 11: D-Xylulose 5-phosphate => D-Ribulose 5-phosphate. D-Ribulose 5-phosphate <=> D-Xylulose 5-phosphate (R01529, EC 5.1.3.1). Catalysed by ribulose-phosphate 3-epimerase: GH975_11230.
14. D-Ribulose 5-phosphate => D-Ribulose 1,5-bisphosphate. Reaction R01523. No gene is listed for this step.

## Further reactions
- (S)-Malate <=> Pyruvate + CO2. (S)-Malate + NADP+ <=> Pyruvate + CO2 + NADPH + H+ (R00216, EC 1.1.1.40). Catalysed by malate dehydrogenase (oxaloacetate-decarboxylating)(NADP+): GH975_09410, GH975_01585.

Name of this pathway: Carbon fixation in photosynthetic organisms - Litorivicinus lipolyticus
KEGG pathway llp00710
Class: Metabolism > Energy metabolism

## Modules complete in this genome
- CAM (Crassulacean acid metabolism), dark (M00168)
